A KEGG organism pathway
Organism: Hemicordylus capensis (graceful crag lizard) (Eukaryotes > Animals > Reptiles > Squamata)
Projected from a reference pathway through KEGG orthologs, so not all of it need apply to this organism.

Interactions and regulation (reference wiring, genes placed by orthology):
- Key: -> activation, -| inhibition, => induced expression, =| repressed expression, --- binding, -+- dissociation, ..> indirect effect, -/- lost interaction, ... state change.
- ATM phosphorylates BRCA1
- BRCA1 --- BRIP1; BARD1; RBBP8; PALB2; ABRAXAS1
- RBBP8 --- MRE11
- BRIP1 --- TOPBP1
- RAD50 --- MRE11; RBBP8
- RAD50 is linked to NBN (relation type not given)
- BABAM1 --- BABAM2; BRCC3; ABRAXAS1
- BABAM1 is linked to UIMC1 (relation type not given)

Genes:
- PNPT1 (128323377): polyribonucleotide nucleotidyltransferase 1, mitochondrial isoform X1 [K00962; EC 2.7.7.8]
- CDK1 (128348720): cyclin-dependent kinase 1 [K02087; EC 2.7.11.22, 2.7.11.23]
- CDK2 (128347759): cyclin-dependent kinase 2 [K02206; EC 2.7.11.22]
- MCM5 (128327949): DNA replication licensing factor MCM5 [K02209; EC 5.6.2.3]
- MCM7 (128322482): DNA replication licensing factor MCM7 [K02210; EC 5.6.2.3]
- MCM4 (128324458): DNA replication licensing factor MCM4 [K02212; EC 5.6.2.3]
- CHEK1 (128333804): serine/threonine-protein kinase Chk1 isoform X1 [K02216; EC 2.7.11.1]
- POLD1 (128330799): DNA polymerase delta catalytic subunit isoform X1 [K02327; EC 2.7.7.7]
- POLD2 (128333831): DNA polymerase delta subunit 2 [K02328]
- MCM2 (128345466): DNA replication licensing factor MCM2 [K02540; EC 5.6.2.3]
- MCM3 (128340944): DNA replication licensing factor MCM3 [K02541; EC 5.6.2.3]
- MCM6 (128341157): DNA replication licensing factor MCM6 [K02542; EC 5.6.2.3]
- RAD1 (128348128): cell cycle checkpoint protein RAD1 isoform X1 [K02830; EC 3.1.11.2]
- SSBP1 (128325866): single-strand DNA-binding protein [K03111]
- TOP3A (128336488): DNA topoisomerase 3-alpha isoform X1 [K03165; EC 5.6.2.1]
- TOP3B (128337881): DNA topoisomerase 3-beta-1 isoform X1 [K03165; EC 5.6.2.1]
- POLD3 (128350652): DNA polymerase delta subunit 3 [K03504]
- POLD4 (128341002): DNA polymerase delta subunit 4 [K03505]
- 128331404: tumor protein p53 [K04451]
- 128331417: tumor protein p53 [K04451]
- RAD51 (128328082): DNA repair protein RAD51 homolog 1 [K04482]
- ATM (128351429): serine-protein kinase ATM [K04728; EC 2.7.11.1]
- ATR (128349828): serine/threonine-protein kinase ATR isoform X1 [K06640; EC 2.7.11.1]
- CHEK2 (128338126): serine/threonine-protein kinase Chk2 isoform X1 [K06641; EC 2.7.11.1]
- RAD17 (128346901): cell cycle checkpoint protein [K06662]
- RPA1 (128335828): replication factor A1 [K07466]
- MLH1 (128329187): DNA mismatch repair protein MLH1 [K08734]
- MSH6 (128322522): DNA mismatch repair protein MSH6 [K08737]
- MUS81 (128337003): crossover junction endonuclease MUS81 [K08991; EC 3.1.22.-]
- UBE2N (128327585): ubiquitin-conjugating enzyme E2 N isoform X1 [K10580; EC 2.3.2.23]
- HERC2 (128349579): E3 ubiquitin-protein ligase HERC2 isoform X1 [K10595; EC 2.3.2.26]
- BRCA1 (128329255): breast cancer type 1 susceptibility protein isoform X1 [K10605; EC 2.3.2.27]
- RAD18 (128346294): E3 ubiquitin-protein ligase RAD18 isoform X1 [K10627; EC 2.3.2.27]
- RNF8 (128348962): E3 ubiquitin-protein ligase RNF8 isoform X1 [K10667; EC 2.3.2.27]
- BARD1 (128341200): BRCA1-associated RING domain protein 1 isoform X1 [K10683]
- TOPBP1 (128329141): topoisomerase (DNA) II binding protein 1 [K10728]
- RECQL4 (128322469): ATP-dependent DNA helicase Q4 isoform X1 [K10730; EC 5.6.2.4]
- RPA2 (128332578): replication factor A2 [K10739]
- RPA3 (128330358): replication factor A3 [K10740]
- DNA2 (128349296): DNA replication ATP-dependent helicase/nuclease DNA2 [K10742; EC 5.6.2.3, 3.1.-.-]
- EXO1 (128347104): exonuclease 1 [K10746; EC 3.1.-.-]
- LIG1 (128329449): DNA ligase 1 isoform X1 [K10747; EC 6.5.1.1, 6.5.1.6, 6.5.1.7]
- MRE11 (128350037): double-strand break repair protein MRE11 [K10865]
- RAD50 (128345415): DNA repair protein RAD50 [K10866; EC 3.6.-.-]
- NBN (128323211): nibrin [K10867]
- RAD51B (128338820): RAD51-like protein 1 [K10869]
- RAD51C (128336021): RAD51-like protein 2 [K10870]
- RAD51D (128335879): RAD51-like protein 3 [K10871]
- RAD52 (128327273): DNA repair and recombination protein RAD52 [K10873]
- RAD54L (128323691): DNA repair and recombination protein RAD54 and RAD54-like protein [K10875; EC 5.6.2.-]
- RAD54B (128322205): DNA repair and recombination protein RAD54B [K10877; EC 5.6.2.-]
- XRCC2 (128328910): DNA-repair protein XRCC2 [K10879]
- XRCC3 (128339097): DNA-repair protein XRCC3 [K10880]
- FANCM (128332896): fanconi anemia group M protein [K10896]
- PALB2 (128336653): partner and localizer of BRCA2 [K10897]
- WRN (128343264): bifunctional 3'-5' exonuclease/ATP-dependent helicase WRN isoform X1 [K10900; EC 5.6.2.4]
- BLM (128335065): recQ-like DNA helicase BLM isoform X1 [K10901; EC 5.6.2.4]
- RECQL5 (128347195): ATP-dependent DNA helicase Q5 isoform X1 [K10902; EC 5.6.2.4]
- HUS1 (128329313): HUS1 checkpoint protein [K10903]
- ATRIP (128347377): ATR interacting protein [K10905]
- RMI1 (128344225): RecQ-mediated genome instability protein 1 [K10990]
- RAD9A (128339419): cell cycle checkpoint control protein RAD9A isoform X1 [K10994; EC 3.1.11.2]
- RTEL1 (128322775): regulator of telomere elongation helicase 1 isoform X1 [K11136; EC 5.6.2.3]
- 128328162: histone H2A.Z [K11251]
- 128329927: histone H2A type 2-C-like [K11251]
- 128329928: histone H2A type 2-C-like [K11251]
- 128331864: histone H2A type 2-C-like [K11251]
- 128331865: histone H2A-IV [K11251]
- 128331866: histone H2A type 2-C-like [K11251]
- 128331908: histone H2A type 1-E [K11251]
- 128333878: histone H2A.V isoform X1 [K11251]
- 128333960: LOW QUALITY PROTEIN: uncharacterized protein LOC128333960 [K11251]
- 128344923: histone H2A-like [K11251]
- 128345407: core histone macro-H2A.1 isoform X1 [K11251]
- 128345976: histone H2A type 2-C-like isoform X1 [K11251]
- 128345977: histone H2A type 2-C [K11251]
- 128346196: histone H2A type 2-B-like [K11251]
- 128347754: histone H2A type 2-B [K11251]
- 128350944: core histone macro-H2A.2 isoform X1 [K11251]
- 128351427: histone H2A, sperm-like [K11251]
- 128352188: late histone H2A.2.2-like [K11251]
- PDS5A (128326130): sister chromatid cohesion protein PDS5 [K11267]
- PDS5B (128350450): sister chromatid cohesion protein PDS5 [K11267]
- 128327565: histone H1.0 [K11275]
- 128329232: histone H1-like [K11275]
- 128329233: histone H1-like [K11275]
- 128330650: histone H1-like [K11275]
- BRCC3 (128335402): BRCA1/BRCA2-containing complex subunit 3 [K11864; EC 3.4.19.-]
- BABAM2 (128349525): BRCA1-A complex subunit BRE [K12173]
- SLX1A (128331855): structure-specific endonuclease subunit SLX1 [K15078; EC 3.6.1.-]
- PIF1 (128322344): ATP-dependent DNA helicase PIF1 [K15255; EC 5.6.2.3]
- GEN1 (128340335): holliday junction resolvase GEN1/YEN1 [K15338; EC 3.1.-.-]
- BRIP1 (128335815): Fanconi anemia group J protein isoform X1 [K15362; EC 5.6.2.3]
- RMI2 (128345742): RecQ-mediated genome instability protein 2 [K15365]
- PIAS4 (128346955): E3 SUMO-protein ligase PIAS4 isoform X1 [K16065; EC 2.3.2.27]
- SYCP3 (128326553): synaptonemal complex protein 3 isoform X1 [K19528]
- RBBP8 (128324199): DNA endonuclease RBBP8 [K20773; EC 3.1.-.-]
- ABRAXAS1 (128325777): BRCA1-A complex subunit Abraxas [K20774]
- UIMC1 (128343553): BRCA1-A complex subunit RAP80 [K20775]
- BABAM1 (128347834): BRISC and BRCA1-A complex member 1 [K20776]
- RNF168 (128350001): E3 ubiquitin-protein ligase RNF168 isoform X1 [K20779; EC 2.3.2.31]
- TP53BP1 (128335045): tumor suppressor p53-binding protein 1 [K20915]
- NSMCE2 (128323062): E3 SUMO-protein ligase NSE2 [K22756; EC 2.3.2.-]
- FIGNL1 (128330391): fidgetin-like protein 1 [K22766; EC 5.6.2.-]
- SMC5 (128345710): structural maintenance of chromosomes protein 5 [K22803]
- SPIDR (128324457): DNA repair-scaffolding protein [K22806]
- NSMCE1 (128336597): non-structural maintenance of chromosomes element 1 homolog isoform X1 [K22817; EC 2.3.2.27]
- 128343517: non-structural maintenance of chromosomes element 3 [K22823]
- NSMCE4A (128350649): non-structural maintenance of chromosomes element 4 [K22825]
- 128335931: zinc finger SWIM domain-containing protein 7 [K25770]
- ZSWIM7 (128336201): zinc finger SWIM domain-containing protein 7 [K25770]

This pathway is Homologous recombination - Hemicordylus capensis (graceful crag lizard).
KEGG pathway hcg03440
Class: Genetic Information Processing > Replication and repair
